Riboflavin/FAD biosynthesis in Glaciimonas PAMC28666

Genome GCF_016917355.1 (Betaproteobacteria); 7 of 12 orthologous groups present.

- ribA, GTP cyclohydrolase II (COG0807; EC 3.5.4.25): JQN73_RS14230 (WP_205319532.1, 369 aa), JQN73_RS20065 (WP_205320690.1, 222 aa)
- RibD1, Diaminohydroxyphosphoribosylaminopyrimidine deaminase (COG0117; EC 3.5.4.26): JQN73_RS14440 (WP_240162274.1, 361 aa)
- RibD2, 5-amino-6-(5-phosphoribosylamino)uracil reductase (COG1985; EC 1.1.1.193): JQN73_RS14440 (WP_240162274.1, 361 aa), JQN73_RS21045 (WP_205320859.1, 228 aa)
- RibB, 3,4-dihydroxy-2-butanone 4-phosphate synthase (COG0108; EC 4.1.99.12): JQN73_RS14230 (WP_205319532.1, 369 aa)
- RibE, 6,7-dimethyl-8-ribityllumazine synthase (COG0054; EC 2.5.1.78): JQN73_RS07160 (WP_205322409.1, 184 aa), JQN73_RS14235 (WP_205319533.1, 162 aa)
- RibC, Riboflavin synthase (COG0307; EC 2.5.1.9): JQN73_RS14445 (WP_205319568.1, 210 aa)
- RibF1, FAD synthase (COG0196; EC 2.7.7.2): JQN73_RS14570 (WP_205319586.1, 325 aa)
Not found in this genome: gch3 (COG2429), ArfB (COG1402), RibCA (COG1731), RifK (COG1339), RibL (COG0615)
